# Drug metabolism - other enzymes - Achromobacter ruhlandii SCCH3:ACH 33-1365
KEGG pathway aruh00983
Organism: Achromobacter ruhlandii SCCH3:ACH 33-1365
Derived from the reference map by orthology, which does not show that the pathway is active here.
Only part of this genome's gene assignments is listed here.
Class: Metabolism > Xenobiotics biodegradation and metabolism

[Reactions]
  6-Thioxanthine 5'-monophosphate => 6-Thioguanosine monophosphate. 6-Thioxanthine 5'-monophosphate + ATP + L-Glutamine + H2O <=> 6-Thioguanosine monophosphate + AMP + Diphosphate + L-Glutamate (R08244, EC 6.3.5.2). Catalysed by GMP synthase (glutamine-hydrolysing): guaA1 (AruCF_2282).
